Propanoyl-CoA degradation in Celeribacter neptunius

Class: Metabolic intermediate metabolism. Proteins placed by automatic annotation (unreviewed entries).

Sub-pathway: succinyl-CoA from propanoyl-CoA
Step 1 of 3: propionyl-CoA carboxylase (EC 6.4.1.3). Genes: SAMN04487991_0023 (A0A1I3IIK3)
  propanoyl-CoA + hydrogencarbonate + ATP = (S)-methylmalonyl-CoA + ADP + phosphate + H(+) [RHEA:23720]
